AGORA2 Corynebacterium ulcerans BR AD22: Glycine, serine, alanine, and threonine metabolism
Organism: Corynebacterium ulcerans BR AD22
18 reactions and 28 genes.

- L-aspartate + ATP → 4-Phospho-L-aspartate + ADP in the cytosol. aspartate kinase, irreversible, encoded by 945712.3.233.peg.
- L-Aspartate 4-semialdehyde + NADP+ + phosphate ⇌ 4-Phospho-L-aspartate + H+ + NADPH in the cytosol. aspartate-semialdehyde dehydrogenase (EC 1.2.1.11), encoded by 945712.3.235_2.peg. MetaNetX MNXR832.
- Choline + NAD+ → betaine aldehyde + H+ + NADH in the cytosol. choline dehydrogenase (EC 1.1.1.-, 1.1.1.1), encoded by (CULC22_RS10225 or WP_013912356.1) or (WP_042891708.1 or CULC22_RS10745). Rhea 33054; KEGG R08557; MetaNetX MNXR96697.
- betaine aldehyde + H2O + NAD+ → glycine betaine + 2 H+ + NADH in the cytosol. betaine-aldehyde dehydrogenase (EC 1.2.1.8), encoded by CULC22_RS10215. Rhea 15308; KEGG R02565; MetaNetX MNXR96237.
- betaine aldehyde + H2O + NADP+ → glycine betaine + 2 H+ + NADPH in the cytosol. betaine-aldehyde dehydrogenase (EC 1.2.1.8), encoded by CULC22_RS10215. Rhea 30070; KEGG R02566; MetaNetX MNXR96238.
- L-homoserine + NAD+ ⇌ L-Aspartate 4-semialdehyde + H+ + NADH in the cytosol. homoserine dehydrogenase (NADH) (EC 1.1.1.3), encoded by 945712.3.925.peg. MetaNetX MNXR3044.
- L-homoserine + NADP+ ⇌ L-Aspartate 4-semialdehyde + H+ + NADPH in the cytosol. homoserine dehydrogenase (NADPH) (EC 1.1.1.3), encoded by 945712.3.925.peg. MetaNetX MNXR3045.
- ATP + L-homoserine → ADP + H+ + O-phosphonato-L-homoserine(2-) in the cytosol. homoserine kinase (EC 2.7.1.39), encoded by 945712.3.926_6.peg. Rhea 13988; KEGG R01771; MetaNetX MNXR100737.
- H2O + O-phosphonato-L-homoserine(2-) → phosphate + L-threonine in the cytosol. Threonine Synthase (EC 4.2.3.1), encoded by 945712.3.1630.peg. KEGG R01466; MetaNetX MNXR104846.
- L-threonine → 2-Oxobutanoate + Ammonium in the cytosol. L-Threonine Deaminase (EC 4.3.1.19), encoded by 945712.3.1542_3.peg. KEGG R00996; MetaNetX MNXR104714.
- H2O + H+ + O-Carbamoyl-L-serine ⇌ CO2 + 2 Ammonium + Pyruvate in the cytosol. O-carbamoyl-L-serine ammonia-lyase (decarboxylating; pyruvate-forming), encoded by WP_013911634.1 or WP_013910807.1.
- 3-Phospho-D-glycerate + NAD+ ⇌ 3-phosphonatooxypyruvate(3-) + H+ + NADH in the cytosol. 3-Phospho-D-glycerateNAD+ 2-oxidoreductase (EC 1.1.1.95), encoded by 945712.3.1801.peg or 945712.3.991.peg. MetaNetX MNXR4184.
- 3-phosphonatooxypyruvate(3-) + L-glutamate → 2-Oxoglutarate + O-Phospho-L-serine in the cytosol. Phosphoserine Transaminase (EC 2.6.1.52), encoded by 945712.3.675_2.peg. Rhea 14332; KEGG R04173; MetaNetX MNXR103225.
- H2O + O-Phospho-L-serine → phosphate + L-serine in the cytosol. Phosphoserine Phosphatase (L-Serine) (EC 3.1.3.3), encoded by 945712.3.1908_4.peg or 945712.3.274_4.peg or 945712.3.332_4.peg. Rhea 21211; KEGG R00582; MetaNetX MNXR103260.
- L-serine + 5,6,7,8-Tetrahydrofolate ⇌ Glycine + H2O + 5,10-Methylenetetrahydrofolate in the cytosol. Glycine Hydroxymethyltransferase, Reversible (EC 2.1.2.1), encoded by 945712.3.814.peg. Rhea 15484; KEGG R00945; MetaNetX MNXR100142.
- Glycine + H+ + Lipoylprotein → S-Aminomethyldihydrolipoylprotein + CO2 in the cytosol. glycine-cleavage complex (EC 1.4.4.2), encoded by CULC22_RS07860. MetaNetX MNXR55549.
- S-Aminomethyldihydrolipoylprotein + 5,6,7,8-Tetrahydrofolate → Dihydrolipolprotein + 5,10-Methylenetetrahydrofolate + Ammonium in the cytosol. glycine cleavage complex (EC 2.1.2.10), encoded by (CULC22_RS07865 and CULC22_RS07870) or (WP_013912411.1 or WP_041477015.1 or CULC22_RS03515). MetaNetX MNXR82977.
- Dihydrolipolprotein + NAD+ → H+ + Lipoylprotein + NADH in the cytosol. glycine-cleavage complex (EC 1.8.1.4), encoded by (CULC22_RS01440 or CULC22_RS02650) or (CULC22_RS07860 and CULC22_RS07870) or (unknown gene and CULC22_RS07870 and unknown gene). MetaNetX MNXR2572.

Genes: 945712.3.235_2.peg, 945712.3.233.peg, CULC22_RS10215, CULC22_RS10225, WP_013912356.1, WP_042891708.1, CULC22_RS10745, CULC22_RS07860, CULC22_RS07865, CULC22_RS07870, WP_013912411.1, WP_041477015.1, CULC22_RS03515, CULC22_RS01440, CULC22_RS02650, 945712.3.814.peg, 945712.3.925.peg, 945712.3.926_6.peg, WP_013911634.1, WP_013910807.1, 945712.3.1801.peg, 945712.3.991.peg, 945712.3.675_2.peg, 945712.3.1908_4.peg, 945712.3.274_4.peg, 945712.3.332_4.peg, 945712.3.1542_3.peg, 945712.3.1630.peg